Purine metabolism in Bacillus campisalis SA2 6
Subsystem of EMBL GEMs Bacillus campisalis SA2 6, a genome-scale metabolic model of Bacillus campisalis SA2 6. It holds 5 reactions and 6 genes.
The model file names no subsystems; reactions are grouped by the subsystem or pathway that their identifiers have in BiGG, VMH, KEGG or MetaCyc, so a group may be only a fragment of its pathway.

reaction | equation | compartment | EC | gene rule | PMID
ALLTNt2r: Allantoin transport in via proton symport | Allantoin [extracellular space] + H+ [extracellular space] <=> Allantoin [cytosol] + H+ [cytosol] | several | - | WP_046522857.1 or WP_046522875.1 | -
DADNK: Deoxyadenosine kinase | ATP + Deoxyadenosine => ADP + DAMP + H+ | cytosol | 2.7.1.76 | WP_046525687.1 | -
DGNSK: Deoxyguanosine kinase | ATP + Deoxyguanosine => ADP + DGMP + H+ | cytosol | 2.7.1.113, 2.7.1.145, 2.7.1.74 | WP_046525686.1 | -
GNNUC: Gnnuc | Guanosine + H2O => Guanine + D-Ribose | cytosol | 3.2.2.8 | WP_046523692.1 | -
NDPK9: Nucleoside diphosphate kinase  ATPIDP | ATP + IDP => ADP + ITP | cytosol | 2.7.4.6 | WP_046524156.1 | -